Biotin biosynthesis in Aspergillus welwitschiae

Class: Cofactor biosynthesis. Proteins placed by automatic annotation (unreviewed entries).

Other members. Genes: BDQ94DRAFT_136517 (A0A3F3QEG1), BDQ94DRAFT_136518 (A0A3F3QFN3)
